Clusters of the STRING functional association network
Organism: Providencia stuartii

Domain of unknown function DUF2235, and Domain of unknown function DUF4123: APG53241.1, APG52799.1, APG52800.1, APG53242.1, APG52801.1
Mixed, incl. Negative regulation of catalytic activity, and Signal: APG52794.1, APG52795.1, APG52796.1, APG52797.1, APG52798.1
Uncharacterized: APG50241.1, APG50242.1, APG50243.1, APG50244.1, APG50245.1
Histone-like DNA-binding protein, and Negative regulation of protein-containing complex disassembly: APG49454.1, APG49455.1, ihfA, csrA, ppiD, hupB_1, APG52746.1, cspD, ihfB, APG53107.1
Histone-like DNA-binding protein, and SurA N-terminal domain: ihfA, csrA, ppiD, hupB_1, ihfB
AAA domain, and GTP metabolic process: phoH, lnt, corC, ybeY, ybeZ
Mixed, incl. rRNA processing, and Ion channel: rlmN, rsmE, yqgE, yqgF, yggS, proC, APG51051.1, hemN_3, kch, yncA, rsmC, trkG, yigZ, pepQ, mscL, trkA, rsmB, fmt, def, topA_2, rimN, prmA
Mixed, incl. Ion channel, and Potassium transport: rlmN, kch, trkG, yigZ, pepQ, mscL, trkA, rsmB, fmt, def, topA_2, rimN
Mixed, incl. NusB family, and Peptide deformylase: rlmN, rsmB, fmt, def, topA_2, rimN
Mixed, incl. RNA capping, and HemN, C-terminal: yqgE, yqgF, yggS, proC, APG51051.1, hemN_3
Nucleoside monophosphate metabolic process, and Purine metabolism: pyrC, cdd_1, add, pyrF, tdk, guaA, guaB, purC, hda, uraA, upp, purM, purN, purB_1, tmk, yfbR_1, purF, cvpA, glyA, ygfA, folD, purE, purK, ushA, gsk, hpt, purT, ade2, rpoS, nlpD, pcm, surE, truD, gpt, rdgB, cpdB_1, carB, carA, deoD, rihB, fre, udp, rihB-2, purH, purD, ybbY, arcC2, purB_1-2, punA, pyrE, purA, pyrI, pyrB, cpdB_2, argI, cdd_2, udk_1, pyrD
Ribonucleoside monophosphate biosynthetic process, and Tetrahydrofolate interconversion: pyrC, pyrF, guaA, guaB, purC, hda, uraA, purM, purN, purB_1, purF, cvpA, glyA, ygfA, folD, purE, purK, hpt, purT, ade2, gpt, rdgB, carB, carA, fre, purH, purD, ybbY, arcC2, purB_1-2, pyrE, purA, pyrI, pyrB, argI, pyrD
Purine biosynthesis, and Guanine phosphoribosyltransferase activity: guaA, guaB, purC, purM, purN, purB_1, purF, cvpA, glyA, folD, purE, purK, hpt, purT, ade2, gpt, rdgB, purH, purD, purB_1-2, purA
Purine biosynthesis: purC, purM, purN, purB_1, purF, glyA, folD, purE, purK, purT, purH, purD, purB_1-2, purA
De novo IMP biosynthetic process: purM, purN, purF, purE, purK, purD
GMP biosynthesis, and Guanine phosphoribosyltransferase activity: guaA, guaB, hpt, ade2, gpt, rdgB
Pyrimidine biosynthesis, and Bioluminescence: pyrC, pyrF, carB, carA, fre, ybbY, arcC2, pyrE, pyrI, pyrB, argI, pyrD
De novo pyrimidine nucleobase biosynthetic process, and Aspartate/ornithine carbamoyltransferase: carB, carA, arcC2, pyrI, pyrB, argI
Pyrimidine metabolism, and Ribonucleoside hydrolase-like: cdd_1, add, tdk, upp, tmk, yfbR_1, ushA, gsk, rpoS, nlpD, pcm, surE, truD, cpdB_1, deoD, rihB, udp, rihB-2, punA, cpdB_2, cdd_2, udk_1
Pyrimidine metabolism, and Ribonucleoside hydrolase-like: cdd_1, add, tdk, upp, tmk, yfbR_1, ushA, gsk, cpdB_1, deoD, rihB, udp, rihB-2, punA, cpdB_2, cdd_2, udk_1
Nucleoside catabolic process: cdd_1, yfbR_1, deoD, udp, cdd_2
Ribonucleoside hydrolase-like, and Purine-nucleoside phosphorylase activity: add, gsk, rihB, rihB-2, punA
Mixed, incl. Sigma-70 region 3, and LysM domain superfamily: rpoS, nlpD, pcm, surE, truD
Purine metabolism, and Deoxyribose phosphate biosynthetic process: APG49720.1, amn, APG50320.1, nrdA, nrdB, ascD, ndk, adk, apt, pyrG, mazG, relA, dgt, gmk, spoT, trmH, APG52122.1, APG52223.1, nrdD, cpdA, ygdH, nrdF2, nrdE, nrdI, nrdH_1, dcd
Mixed, incl. 2-deoxyribonucleotide metabolic process, and AMP salvage: amn, APG50320.1, ndk, adk, apt, pyrG, mazG, relA, dgt, APG52122.1, APG52223.1, nrdD, cpdA, ygdH, dcd
Adenylate cyclase activity, and RelA/SpoT: APG50320.1, mazG, relA, APG52122.1, cpdA
Pyrimidine nucleoside triphosphate biosynthetic process, and Radical-activating enzyme, conserved site: ndk, pyrG, APG52223.1, nrdD, dcd
Ribonucleoside-diphosphate reductase complex, and Glutaredoxin: APG49720.1, nrdA, nrdB, ascD, nrdF2, nrdE, nrdI, nrdH_1
Mixed, incl. Nicotinate and nicotinamide metabolism, and Riboflavin metabolism: ribE, pntA, pntB, ribA, sppA_1, APG50095.1, APG50222.1, cobB, folC, trmJ, nadE, tadA, nadB, ppnK, APG50686.1, nadC_1, pcnB, folK, panB, panC, panD, APG50894.1, APG50895.1, ygaD, hpaB, hpaC, yajQ, panE, yajL, nusB, ribH, ribD, nrdR, APG51258.1, ribF, nadR, nudC, dut, coaBC, coaD, sthA, birA, coaA, APG52128.1, folP, folB, ribB, folA, thyA, nadD, phoN, nadA, pnuC, aphA, pncB
Mixed, incl. Riboflavin metabolism, and Cellular modified amino acid biosynthetic process: ribE, ribA, APG50222.1, folC, tadA, APG50686.1, pcnB, folK, panB, panC, panD, APG50894.1, APG50895.1, hpaB, hpaC, yajQ, panE, yajL, nusB, ribH, ribD, nrdR, APG51258.1, ribF, dut, coaBC, coaD, birA, coaA, APG52128.1, folP, folB, ribB, folA, thyA, phoN, aphA
Riboflavin metabolism, and Pteridine-containing compound biosynthetic process: ribE, ribA, APG50222.1, folC, tadA, APG50686.1, folK, hpaB, hpaC, nusB, ribH, ribD, nrdR, ribF, birA, APG52128.1, folP, folB, ribB, folA, thyA, phoN, aphA
Riboflavin metabolism, and NusB family: ribE, ribA, hpaB, hpaC, nusB, ribH, ribD, nrdR, ribF, APG52128.1, ribB, phoN, aphA
